Organism: Cardamine hirsuta
Source: MapMan bin assignment (PLAZA 5.0)

Genes assigned to this bin (4):
CARHR128780, CARHR029790, CARHR029780, CARHR029800

MapMan bin: External stimuli response > toxic compounds > arsenic > vacuolar sequestration > glutathione S-conjugate transporter
Identifier: 26.7.2.4.1
Parent bin: External stimuli response > toxic compounds > arsenic > vacuolar sequestration
